A KEGG organism pathway
Organism: Kwoniella pini (Eukaryotes > Fungi > Basidiomycetes > Tremellomycetes)
Derived from the reference map by orthology, which does not show that the pathway is active here.

[Interactions and regulation (reference wiring, genes placed by orthology)]
I206_100621 activates I206_105696/I206_101996.
I206_105696/I206_101996 activates I206_105888 group (I206_105888, I206_106275, I206_103995, I206_105758, I206_102016, I206_106904, I206_105633).
I206_105888 group activates I206_101215.
I206_102871 activates I206_101215.
I206_105461 activates I206_101215.

[Genes]
I206_100621 (30169073): (RefSeq) cell division control protein 42 [K04393]
I206_100255 (30169439): (RefSeq) uncharacterized protein [K04392]
I206_106760 (30175721): (RefSeq) uncharacterized protein [K04392]
I206_105696 (30171770): (RefSeq) uncharacterized protein [K23612]
I206_101996 (30175281): (RefSeq) uncharacterized protein [K23612]
I206_105888 (30173077): (RefSeq) uncharacterized protein [K17260]
I206_106275 (30173470): (RefSeq) uncharacterized protein [K18584]
I206_106904 (30173920): (RefSeq) uncharacterized protein [K05757]
I206_105633 (30171836): (RefSeq) uncharacterized protein [K05758]
I206_102016 (30175261): (RefSeq) uncharacterized protein [K05756]
I206_105758 (30172947): (RefSeq) uncharacterized protein [K05755]
I206_103995 (30172800): (RefSeq) uncharacterized protein [K05754]
I206_101215 (30168477): (RefSeq) actin [K05692]
I206_101456 (30174941): (RefSeq) uncharacterized protein [K16938]
I206_102161 (30175113): (RefSeq) uncharacterized protein [K04646]
I206_102871 (30171590): (RefSeq) uncharacterized protein [K05760]
I206_105001 (30170909): (RefSeq) uncharacterized protein [K13728]
I206_106939 (30173887): (RefSeq) uncharacterized protein [K12366]
I206_105461 (30172002): (RefSeq) GTP-binding protein RhoA [K04513]

Name of this pathway: Bacterial invasion of epithelial cells - Kwoniella pini
KEGG pathway kpin05100
Class: Human Diseases > Infectious disease: bacterial
